Chorismate biosynthesis in Candidatus Aramenus sulfurataquae

Class: Metabolic intermediate biosynthesis. Proteins placed by automatic annotation (unreviewed entries).

Sub-pathway: chorismate from D-erythrose 4-phosphate and phosphoenolpyruvate
Step 2 of 7: 3-dehydroquinate synthase (EC 4.2.3.4). Genes: aroB (ASUL_02139, W7KKA3)
  7-phospho-2-dehydro-3-deoxy-D-arabino-heptonate = 3-dehydroquinate + phosphate [RHEA:21968]
Step 3 of 7: 3-dehydroquinate dehydratase (EC 4.2.1.10). Genes: aroD (ASUL_02164, W7KKA7)
  3-dehydroquinate = 3-dehydroshikimate + H2O [RHEA:21096]
Step 4 of 7: shikimate dehydrogenase (NADP(+)) (EC 1.1.1.25). Genes: aroE (ASUL_02144, W7KWX6)
  shikimate + NADP(+) = 3-dehydroshikimate + NADPH + H(+) [RHEA:17737]
Step 5 of 7: shikimate kinase (EC 2.7.1.71). Genes: aroK (ASUL_02154, W7KP19)
  shikimate + ATP = 3-phosphoshikimate + ADP + H(+) [RHEA:13121]
Step 6 of 7: 3-phosphoshikimate 1-carboxyvinyltransferase (EC 2.5.1.19). Genes: aroA (ASUL_02159, W7L7Y6)
  3-phosphoshikimate + phosphoenolpyruvate = 5-O-(1-carboxyvinyl)-3-phosphoshikimate + phosphate [RHEA:21256]
Step 7 of 7: chorismate synthase (EC 4.2.3.5). Genes: aroC (ASUL_02149, W7KYG6)
  5-O-(1-carboxyvinyl)-3-phosphoshikimate = chorismate + phosphate [RHEA:21020]
